Clusters of the STRING functional association network
Organism: Streptomyces tsukubensis

Menaquinone biosynthesis, and Ubiquinone metabolic process: OON78379.1, ubiA, OON78487.1, mqnE, mqnA, mqnC, menG, OON78407.1, mqnD, mqnB
Menaquinone biosynthesis, and Ubiquinone metabolic process: OON78379.1, ubiA, OON78487.1, mqnE, mqnA
Mostly uncharacterized, incl. tRNA threonylcarbamoyladenosine modification, and tRNA processing: OON81177.1, OON81478.1, B1H18_08140, OON80829.1, OON80830.1, OON80956.1, OON80831.1, OON78749.1, OON78751.1, OON78403.1, OON77003.1, hflX, OON75190.1, OON75161.1, miaA, OON75163.1, OON75164.1, OON75165.1, miaB, OON75167.1, OON74189.1, tsaD, OON74247.1, OON74191.1, OON74248.1, OON74193.1, OON71722.1
Mixed, incl. tRNA threonylcarbamoyladenosine modification, and SLBB domain: OON81177.1, OON80829.1, OON80830.1, OON80956.1, OON80831.1, OON78403.1, OON77003.1, OON74189.1, tsaD, OON74247.1, OON74191.1, OON74248.1, OON74193.1, OON71722.1
Mixed, incl. SLBB domain, and Lipid-binding: OON80829.1, OON80830.1, OON80956.1, OON78403.1, OON77003.1, OON71722.1
tRNA threonylcarbamoyladenosine modification, and N-terminal protein amino acid modification: OON74189.1, tsaD, OON74247.1, OON74191.1, OON74193.1
Mostly uncharacterized, incl. LOG family, and Methylthiotransferase: OON81478.1, B1H18_08140, OON78749.1, OON78751.1, hflX, OON75190.1, OON75161.1, miaA, OON75163.1, OON75164.1, OON75165.1, miaB, OON75167.1
Mixed, incl. Positive regulation of growth, and GTP binding domain: hflX, OON75190.1, OON75161.1, miaA, OON75163.1, OON75164.1
Biosynthesis of type II polyketide backbone, and NmrA-like family: OON82572.1, OON82976.1, OON82977.1, OON82579.1, OON82580.1, OON82581.1, OON82582.1, OON82584.1, OON80905.1, OON80911.1, OON80912.1, OON80932.1
Biosynthesis of type II polyketide backbone: OON82572.1, OON82976.1, OON82584.1, OON80905.1, OON80911.1, OON80912.1, OON80932.1
Mixed, incl. Aminopeptidase activity, and Transcription factor WhiB: whiB, OON82123.1, OON81729.1, whiB-2, OON81226.1, OON81256.1, OON81258.1, OON81259.1, OON81260.1, B1H18_07925, OON81278.1, whiB-5, OON81444.1, OON81142.1, OON80766.1, OON80772.1, OON80588.1, OON79608.1, OON79202.1, OON79315.1, OON79283.1, OON77738.1, OON77691.1, OON77739.1, pepA, OON77711.1, OON77712.1, OON77382.1, OON77383.1, OON77384.1, OON77416.1, OON77386.1, OON77387.1, OON76654.1, OON76438.1, OON76441.1, OON76482.1, OON76443.1, OON75136.1, OON74654.1, OON74660.1, whiB-7, crgA, OON73309.1, OON73280.1, OON73281.1, OON73014.1, OON73016.1, OON73019.1, OON73020.1, B1H18_28145, OON73027.1, OON73028.1, OON72748.1, OON72625.1, B1H18_29115, nucS, whiB-8
Mixed, incl. Aminopeptidase activity, and Transcription factor WhiB: whiB, OON82123.1, OON81729.1, whiB-2, OON81226.1, OON81256.1, OON81258.1, OON81259.1, OON81260.1, B1H18_07925, OON81278.1, whiB-5, OON81444.1, OON81142.1, OON80766.1, OON80772.1, OON80588.1, OON79608.1, OON79202.1, OON79315.1, OON79283.1, OON77738.1, OON77691.1, OON77739.1, pepA, OON77711.1, OON77712.1, OON76654.1, OON76438.1, OON76441.1, OON76482.1, OON76443.1, OON75136.1, OON74654.1, OON74660.1, whiB-7, OON73014.1, OON73016.1, OON73019.1, OON73020.1, B1H18_28145, OON73027.1, OON73028.1, OON72748.1, OON72625.1, B1H18_29115, nucS, whiB-8
Mixed, incl. Transcription factor WhiB, and Aminopeptidase: whiB, OON81729.1, whiB-2, OON81226.1, OON81256.1, OON81258.1, OON81259.1, OON81260.1, whiB-5, OON81444.1, OON80766.1, OON80772.1, OON79608.1, OON79202.1, OON79315.1, OON79283.1, pepA, OON77711.1, OON77712.1, OON74654.1, OON74660.1, whiB-7, OON73019.1, OON73020.1, B1H18_28145, OON73027.1, OON73028.1, OON72748.1, OON72625.1, nucS, whiB-8
Mixed, incl. Transcription factor WhiB, and Aminopeptidase: whiB, OON81729.1, whiB-2, OON81226.1, OON81256.1, OON81258.1, OON81259.1, OON81260.1, whiB-5, OON81444.1, OON80766.1, OON80772.1, OON79608.1, OON79202.1, OON79315.1, OON79283.1, pepA, OON77711.1, OON77712.1, OON74654.1, OON74660.1, whiB-7, OON72748.1, OON72625.1, nucS, whiB-8
Mixed, incl. Transcription factor WhiB, and Lon protease: whiB, whiB-2, OON81226.1, OON81256.1, OON81258.1, OON81259.1, OON81260.1, whiB-5, OON81444.1, OON79608.1, OON79315.1, OON79283.1, OON77711.1, OON77712.1, OON74660.1, whiB-7, OON72625.1, nucS, whiB-8
Mixed, incl. Transcription factor WhiB, and Single-stranded DNA endodeoxyribonuclease activity: whiB, whiB-2, whiB-5, OON81444.1, OON79608.1, OON79315.1, OON79283.1, whiB-7, OON72625.1, nucS, whiB-8
Mixed, incl. Transcription factor WhiB, and Single-stranded DNA endodeoxyribonuclease activity: whiB, OON79315.1, OON79283.1, OON72625.1, nucS, whiB-8
ERAP1-like C-terminal domain, and Peptide catabolic process: OON81729.1, OON80766.1, OON80772.1, pepA, OON74654.1, OON72748.1
Mixed, incl. Ppx/GppA phosphatase, and NADH oxidation: OON73019.1, OON73020.1, B1H18_28145, OON73027.1, OON73028.1
Mixed, incl. Tripeptidase activity, and PDZ domain 6: OON82123.1, B1H18_07925, OON81278.1, OON81142.1, OON80588.1, OON76654.1, OON76438.1, OON76441.1, OON76482.1, OON76443.1, OON75136.1, B1H18_29115
Mixed, incl. Helicase/UvrB, N-terminal, and Chromosome segregation: OON82123.1, OON80588.1, OON76654.1, OON75136.1, B1H18_29115
Protein of unknown function DUF881, and MerR transcriptional regulator: OON77382.1, OON77383.1, OON77384.1, OON77416.1, OON77386.1, OON77387.1
Tetracycline biosynthesis, and NmrA-like family: OON82977.1, OON82579.1, OON82580.1, OON82581.1, OON82582.1
Mixed, incl. LytR_cpsA_psr family, and Protein of unknown function DUF1684: OON82363.1, sepF, OON81254.1, OON81255.1, OON76483.1, OON73039.1, OON72970.1, OON72971.1, OON72972.1, OON72973.1
LytR_cpsA_psr family, and Peptidoglycan recognition protein: OON73039.1, OON72970.1, OON72971.1, OON72972.1, OON72973.1
Mixed, incl. WYL domain, and Pup-ligase protein: OON82429.1, OON82256.1, OON82257.1, OON82258.1, OON82259.1, pafA, OON82270.1, OON82271.1, OON82272.1, OON82273.1, OON82274.1
WYL domain, and Pup-ligase protein: OON82256.1, OON82257.1, OON82258.1, OON82259.1, pafA
Mixed, incl. tRNA (m1A) methyltransferase complex, and PD-(D/E)XK nuclease superfamily: OON82270.1, OON82271.1, OON82272.1, OON82273.1, OON82274.1
Mixed, incl. Lsr2, and Regulation of phosphorylation: OON81304.1, OON75610.1, OON75659.1, OON75616.1, OON75617.1
Mixed, incl. TatD related DNase, and Phospholipid binding: B1H18_21785, OON75968.1, rsmI, OON75970.1, OON75973.1, OON75981.1, OON75982.1
Mixed, incl. Zincin-like metallopeptidase, and Proton-coupled zinc antiporter SLC30A9: OON71651.1, OON71304.1, OON71307.1, OON71309.1, OON71302.1, OON71303.1
Mixed, incl. Reproductive process, and Geranylgeranyl reductase family: OON81273.1, OON81276.1, OON80164.1, OON80034.1, OON72348.1, OON71767.1, OON71768.1
ANL, N-terminal domain: OON81770.1, OON80838.1, OON80933.1, OON77666.1, OON76731.1
Mixed, incl. Asparagine biosynthesis, and Aspartyl/glutamyl-tRNA amidotransferase subunit B-like: B1H18_00105, OON82537.1, OON82965.1, OON82966.1, B1H18_09360, OON81023.1, OON81024.1
Mostly uncharacterized, incl. Bacterial Ig domain, transpeptidase-associated, and Lysozyme-like domain superfamily: OON82703.1, OON81510.1, OON81451.1, OON81452.1, OON81026.1, whiB-6, OON81134.1, B1H18_09400, OON81028.1, OON81029.1, OON81030.1, OON81137.1, OON81032.1, OON81138.1, OON80169.1, OON80049.1, OON80111.1, OON79618.1, OON79666.1, OON79667.1, OON79672.1, OON79673.1, OON79268.1, OON78820.1, OON78825.1, OON78826.1, OON78905.1, OON78336.1, OON78338.1, OON78477.1, OON78339.1, OON78478.1, OON78340.1, OON77640.1, OON77641.1, OON77642.1, OON77662.1, OON77663.1, OON77664.1, OON77665.1, OON77678.1, OON75962.1, OON75963.1, OON75620.1, OON75330.1, OON75332.1, OON74668.1, OON74351.1, OON74353.1, OON73275.1, OON73030.1, OON73031.1, OON72534.1, B1H18_32925, OON71647.1, OON71535.1, OON71536.1
Mostly uncharacterized, incl. Arsenical pump ATPase, ArsA/GET3, and Methylglyoxal catabolic process: OON81026.1, whiB-6, OON81134.1, B1H18_09400, OON81028.1, OON81029.1, OON81030.1, OON81138.1, OON79268.1, OON78820.1, OON78825.1, OON78826.1, OON78905.1, OON78336.1, OON78338.1, OON78477.1, OON78339.1, OON78478.1, OON78340.1, OON77640.1, OON77641.1, OON77642.1, OON77662.1, OON77663.1, OON77664.1, OON77665.1, OON75620.1, OON74351.1, OON74353.1, OON71535.1, OON71536.1
Mostly uncharacterized, incl. Arsenical pump ATPase, ArsA/GET3, and Fido domain: OON81134.1, OON81138.1, OON79268.1, OON78820.1, OON78825.1, OON78826.1, OON78905.1, OON78336.1, OON78338.1, OON78477.1, OON78339.1, OON78478.1, OON78340.1, OON77640.1, OON77641.1, OON77642.1, OON77662.1, OON77663.1, OON77664.1, OON77665.1, OON75620.1, OON74351.1, OON74353.1, OON71535.1, OON71536.1
Mostly uncharacterized, incl. Fido domain, and Phosphatase: OON81134.1, OON81138.1, OON78820.1, OON78336.1, OON78338.1, OON78477.1, OON78339.1, OON78478.1, OON78340.1, OON77640.1, OON77641.1, OON77642.1, OON75620.1, OON71535.1, OON71536.1
Mixed, incl. Fido domain, and Putative sensory transduction regulator YbjN: OON81138.1, OON78820.1, OON75620.1, OON71535.1, OON71536.1
Mixed, incl. Phosphatase, and Arsenical pump ATPase, ArsA/GET3: OON81134.1, OON78336.1, OON78338.1, OON78477.1, OON78478.1, OON78340.1
